A KEGG organism pathway
Organism: Sporisorium graminicola (Eukaryotes > Fungi > Basidiomycetes > Ustilaginomycetes)
The steps and any description are KEGG's general ones. This genome's genes are matched to them by orthology.

## Interactions and regulation (reference wiring, genes placed by orthology)
* Key: -> activation, -| inhibition, => induced expression, =| repressed expression, --- binding, -+- dissociation, ..> indirect effect, -/- lost interaction, ... state change.
* EX895_006133 [RAD50] --- EX895_000262 [MRE11]
* EX895_005860 [BRCA2] --- EX895_002759 [SHFM1]

## Genes
* EX895_006133: hypothetical protein [K10866; EC 3.6.-.-]
* EX895_000262: hypothetical protein [K10865]
* EX895_005860: hypothetical protein [K08775]
* EX895_002759: hypothetical protein [K10881]
* EX895_004551: hypothetical protein [K07466]
* EX895_005254: hypothetical protein [K10739]
* EX895_001613: hypothetical protein [K10740]
* EX895_005542: hypothetical protein [K04482]
* EX895_001119: hypothetical protein [K10877; EC 5.6.2.-]
* EX895_004249: hypothetical protein [K02327; EC 2.7.7.7]
* EX895_002525: hypothetical protein [K02328]
* EX895_000755: hypothetical protein [K03505]
* EX895_001806: hypothetical protein [K10901; EC 5.6.2.4]
* EX895_005406: hypothetical protein [K03165; EC 5.6.2.1]
* EX895_002195: hypothetical protein [K08991; EC 3.1.22.-]

This pathway is Homologous recombination - Sporisorium graminicola.
KEGG pathway sgra03440
Class: Genetic Information Processing > Replication and repair
